One subsystem of Saccharomyces_eubayanus (Yeast-Species-GEMs, models), a genome-scale metabolic model of Saccharomyces eubayanus: 191 reactions and 17 genes (part 1 of 2).

reaction | equation | compartment | EC | gene rule | PMID
4PP-IP5 pyrophosphorylation to 4,5-PP2-IP4 | 4-diphospho-1D-myo-inositol pentakisphosphate + ATP + 2 H+ → 4,5-bis(diphospho)-1D-myo-inositol tetrakisphosphate + ADP + H2O | cytoplasm | 2.7.4.21 | A0A0L8RN56_SACEU | -
5-diphosphoinositol-1,2,3,4,6-pentakisphosphate synthase | ATP + H+ + myo-inositol hexakisphosphate → 5-diphospho-1D-myo-inositol pentakisphosphate + ADP | cytoplasm | 2.7.4.21 | A0A0L8RN56_SACEU | -
6PP-IP5 pyrophosphorylation to 5,6-PP2-IP4 | 6-diphospho-1D-myo-inositol pentakisphosphate + ATP + 2 H+ → 5,6-bis(diphospho)-1D-myo-inositol tetrakisphosphate + ADP + H2O | cytoplasm | 2.7.4.21 | A0A0L8RN56_SACEU | -
diphosphoinositol-1,3,4,6-tetrakisphosphate synthase | ATP + 5 H+ + myo-inositol 1,3,4,5,6-pentakisphosphate + 2 phosphate → 5,6-bis(diphospho)-1D-myo-inositol tetrakisphosphate + ADP + 2 H2O | cytoplasm | 2.7.4.21 | A0A0L8RN56_SACEU | -
myo-inositol 1-phosphatase | 1D-myo-inositol 1-phosphate + H2O → myo-inositol + phosphate | cytoplasm | 3.1.3.25 | A0A0L8RIV5_SACEU or A0A0L8RNR5_SACEU | -
CDP-diacylglycerol synthase (1-16:0, 2-16:1), ER membrane | H+ + phosphatidate (1-16:0, 2-16:1) + CTP ⇌ diphosphate + CDP-diacylglycerol (1-16:0, 2-16:1) | endoplasmic reticulum membrane | 2.7.7.41 | A0A0L8RNI6_SACEU | -
PI synthase (1-16:0, 2-16:1), ER membrane | CDP-diacylglycerol (1-16:0, 2-16:1) + myo-inositol → H+ + CMP + 1-phosphatidyl-1D-myo-inositol (1-16:0, 2-16:1) | endoplasmic reticulum membrane | 2.7.8.11 | A0A0L8RAG2_SACEU | -
CDP-diacylglycerol synthase (1-16:1, 2-16:1), ER membrane | H+ + phosphatidate (1-16:1, 2-16:1) + CTP ⇌ diphosphate + CDP-diacylglycerol (1-16:1, 2-16:1) | endoplasmic reticulum membrane | 2.7.7.41 | A0A0L8RNI6_SACEU | -
PI synthase (1-16:1, 2-16:1), ER membrane | CDP-diacylglycerol (1-16:1, 2-16:1) + myo-inositol → H+ + CMP + 1-phosphatidyl-1D-myo-inositol (1-16:1, 2-16:1) | endoplasmic reticulum membrane | 2.7.8.11 | A0A0L8RAG2_SACEU | -
CDP-diacylglycerol synthase (1-18:0, 2-16:1), ER membrane | H+ + phosphatidate (1-18:0, 2-16:1) + CTP ⇌ diphosphate + CDP-diacylglycerol (1-18:0, 2-16:1) | endoplasmic reticulum membrane | 2.7.7.41 | A0A0L8RNI6_SACEU | -
PI synthase (1-18:0, 2-16:1), ER membrane | CDP-diacylglycerol (1-18:0, 2-16:1) + myo-inositol → H+ + CMP + 1-phosphatidyl-1D-myo-inositol (1-18:0, 2-16:1) | endoplasmic reticulum membrane | 2.7.8.11 | A0A0L8RAG2_SACEU | -
CDP-diacylglycerol synthase (1-18:1, 2-16:1), ER membrane | H+ + phosphatidate (1-18:1, 2-16:1) + CTP ⇌ diphosphate + CDP-diacylglycerol (1-18:1, 2-16:1) | endoplasmic reticulum membrane | 2.7.7.41 | A0A0L8RNI6_SACEU | -
PI synthase (1-18:1, 2-16:1), ER membrane | CDP-diacylglycerol (1-18:1, 2-16:1) + myo-inositol → H+ + CMP + 1-phosphatidyl-1D-myo-inositol (1-18:1, 2-16:1) | endoplasmic reticulum membrane | 2.7.8.11 | A0A0L8RAG2_SACEU | -
CDP-diacylglycerol synthase (1-16:0, 2-18:1), ER membrane | H+ + phosphatidate (1-16:0, 2-18:1) + CTP ⇌ diphosphate + CDP-diacylglycerol (1-16:0, 2-18:1) | endoplasmic reticulum membrane | 2.7.7.41 | A0A0L8RNI6_SACEU | -
PI synthase (1-16:0, 2-18:1), ER membrane | CDP-diacylglycerol (1-16:0, 2-18:1) + myo-inositol → H+ + CMP + 1-phosphatidyl-1D-myo-inositol (1-16:0, 2-18:1) | endoplasmic reticulum membrane | 2.7.8.11 | A0A0L8RAG2_SACEU | -
CDP-diacylglycerol synthase (1-16:1, 2-18:1), ER membrane | H+ + phosphatidate (1-16:1, 2-18:1) + CTP ⇌ diphosphate + CDP-diacylglycerol (1-16:1, 2-18:1) | endoplasmic reticulum membrane | 2.7.7.41 | A0A0L8RNI6_SACEU | -
PI synthase (1-16:1, 2-18:1), ER membrane | CDP-diacylglycerol (1-16:1, 2-18:1) + myo-inositol → H+ + CMP + 1-phosphatidyl-1D-myo-inositol (1-16:1, 2-18:1) | endoplasmic reticulum membrane | 2.7.8.11 | A0A0L8RAG2_SACEU | -
CDP-diacylglycerol synthase (1-18:0, 2-18:1), ER membrane | H+ + phosphatidate (1-18:0, 2-18:1) + CTP ⇌ diphosphate + CDP-diacylglycerol (1-18:0, 2-18:1) | endoplasmic reticulum membrane | 2.7.7.41 | A0A0L8RNI6_SACEU | -
PI synthase (1-18:0, 2-18:1), ER membrane | CDP-diacylglycerol (1-18:0, 2-18:1) + myo-inositol → H+ + CMP + 1-phosphatidyl-1D-myo-inositol (1-18:0, 2-18:1) | endoplasmic reticulum membrane | 2.7.8.11 | A0A0L8RAG2_SACEU | -
CDP-diacylglycerol synthase (1-18:1, 2-18:1), ER membrane | H+ + phosphatidate (1-18:1, 2-18:1) + CTP ⇌ diphosphate + CDP-diacylglycerol (1-18:1, 2-18:1) | endoplasmic reticulum membrane | 2.7.7.41 | A0A0L8RNI6_SACEU | -
PI synthase (1-18:1, 2-18:1), ER membrane | CDP-diacylglycerol (1-18:1, 2-18:1) + myo-inositol → H+ + CMP + 1-phosphatidyl-1D-myo-inositol (1-18:1, 2-18:1) | endoplasmic reticulum membrane | 2.7.8.11 | A0A0L8RAG2_SACEU | -
CDP-diacylglycerol synthase (1-16:0, 2-16:1), mitochondrial membrane | phosphatidate (1-16:0, 2-16:1) + CTP + H+ ⇌ diphosphate + CDP-diacylglycerol (1-16:0, 2-16:1) | mitochondrial membrane | 2.7.7.41 | A0A0L8RNI6_SACEU | -
CDP-diacylglycerol synthase (1-16:1, 2-16:1), mitochondrial membrane | CTP + H+ + phosphatidate (1-16:1, 2-16:1) ⇌ diphosphate + CDP-diacylglycerol (1-16:1, 2-16:1) | mitochondrial membrane | 2.7.7.41 | A0A0L8RNI6_SACEU | -
CDP-diacylglycerol synthase (1-18:0, 2-16:1), mitochondrial membrane | CTP + H+ + phosphatidate (1-18:0, 2-16:1) ⇌ diphosphate + CDP-diacylglycerol (1-18:0, 2-16:1) | mitochondrial membrane | 2.7.7.41 | A0A0L8RNI6_SACEU | -
CDP-diacylglycerol synthase (1-18:1, 2-16:1), mitochondrial membrane | CTP + H+ + phosphatidate (1-18:1, 2-16:1) ⇌ diphosphate + CDP-diacylglycerol (1-18:1, 2-16:1) | mitochondrial membrane | 2.7.7.41 | A0A0L8RNI6_SACEU | -
CDP-diacylglycerol synthase (1-16:0, 2-18:1), mitochondrial membrane | CTP + H+ + phosphatidate (1-16:0, 2-18:1) ⇌ diphosphate + CDP-diacylglycerol (1-16:0, 2-18:1) | mitochondrial membrane | 2.7.7.41 | A0A0L8RNI6_SACEU | -
CDP-diacylglycerol synthase (1-16:1, 2-18:1), mitochondrial membrane | CTP + H+ + phosphatidate (1-16:1, 2-18:1) ⇌ diphosphate + CDP-diacylglycerol (1-16:1, 2-18:1) | mitochondrial membrane | 2.7.7.41 | A0A0L8RNI6_SACEU | -
phosphatidylinositol 4-kinase (1-16:0, 2-16:1), nucleus | ATP + 1-phosphatidyl-1D-myo-inositol (1-16:0, 2-16:1) → ADP + H+ + 1-phosphatidyl-1D-myo-inositol 4-phosphate (1-16:0, 2-16:1) | nucleus | 2.7.1.67 | A0A0L8RBT2_SACEU | -
PI 4-P 5-kinase (1-16:0, 2-16:1), nucleus | ATP + 1-phosphatidyl-1D-myo-inositol 4-phosphate (1-16:0, 2-16:1) → ADP + H+ + 1-phosphatidyl-1D-myo-inositol 4,5-bisphosphate (1-16:0, 2-16:1) | nucleus | 2.7.1.68 | A0A0L8RPF0_SACEU | -
PI 4,5-P2 phospholipase C (1-16:0, 2-16:1), nucleus | H2O + 1-phosphatidyl-1D-myo-inositol 4,5-bisphosphate (1-16:0, 2-16:1) → 1D-myo-inositol 1,4,5-trisphosphate + H+ + diglyceride (1-16:0, 2-16:1) | nucleus | 3.1.4.11 | A0A0L8R9K9_SACEU | -
inositol-1,4,5-triphosphate 6-kinase, nucleus | 1D-myo-inositol 1,4,5-trisphosphate + ATP + H+ → 1D-myo-inositol 1,4,5,6-tetrakisphosphate + ADP | nucleus | 2.7.1.151 | A0A0L8RNK1_SACEU | -
inositol-1,4,5,6- tetrakisphosphate 3-kinase, nucleus | 1D-myo-inositol 1,4,5,6-tetrakisphosphate + ATP + H+ → ADP + myo-inositol 1,3,4,5,6-pentakisphosphate | nucleus | 2.7.1.151 | A0A0L8RNK1_SACEU | -
inositol-1,4,5-trisphosphate 3-kinase, nucleus | 1D-myo-inositol 1,4,5-trisphosphate + ATP + H+ → 1D-myo-inositol 1,3,4,5-tetrakisphosphate + ADP | nucleus | 2.7.1.151 | A0A0L8RNK1_SACEU | -
inositol-1,3,4,5-triphosphate 6-kinase, nucleus | 1D-myo-inositol 1,3,4,5-tetrakisphosphate + ATP + H+ → ADP + myo-inositol 1,3,4,5,6-pentakisphosphate | nucleus | 2.7.1.151 | A0A0L8RNK1_SACEU | -
phosphatidylinositol 4-kinase (1-16:1, 2-16:1), nucleus | ATP + 1-phosphatidyl-1D-myo-inositol (1-16:1, 2-16:1) → ADP + H+ + 1-phosphatidyl-1D-myo-inositol 4-phosphate (1-16:1, 2-16:1) | nucleus | 2.7.1.67 | A0A0L8RBT2_SACEU | -
PI 4-P 5-kinase (1-16:1, 2-16:1), nucleus | ATP + 1-phosphatidyl-1D-myo-inositol 4-phosphate (1-16:1, 2-16:1) → ADP + H+ + 1-phosphatidyl-1D-myo-inositol 4,5-bisphosphate (1-16:1, 2-16:1) | nucleus | 2.7.1.68 | A0A0L8RPF0_SACEU | -
PI 4,5-P2 phospholipase C (1-16:1, 2-16:1), nucleus | H2O + 1-phosphatidyl-1D-myo-inositol 4,5-bisphosphate (1-16:1, 2-16:1) → 1D-myo-inositol 1,4,5-trisphosphate + H+ + diglyceride (1-16:1, 2-16:1) | nucleus | 3.1.4.11 | A0A0L8R9K9_SACEU | -
phosphatidylinositol 4-kinase (1-18:0, 2-16:1), nucleus | ATP + 1-phosphatidyl-1D-myo-inositol (1-18:0, 2-16:1) → ADP + H+ + 1-phosphatidyl-1D-myo-inositol 4-phosphate (1-18:0, 2-16:1) | nucleus | 2.7.1.67 | A0A0L8RBT2_SACEU | -
PI 4-P 5-kinase (1-18:0, 2-16:1), nucleus | ATP + 1-phosphatidyl-1D-myo-inositol 4-phosphate (1-18:0, 2-16:1) → ADP + H+ + 1-phosphatidyl-1D-myo-inositol 4,5-bisphosphate (1-18:0, 2-16:1) | nucleus | 2.7.1.68 | A0A0L8RPF0_SACEU | -
PI 4,5-P2 phospholipase C (1-18:0, 2-16:1), nucleus | H2O + 1-phosphatidyl-1D-myo-inositol 4,5-bisphosphate (1-18:0, 2-16:1) → 1D-myo-inositol 1,4,5-trisphosphate + H+ + diglyceride (1-18:0, 2-16:1) | nucleus | 3.1.4.11 | A0A0L8R9K9_SACEU | -
phosphatidylinositol 4-kinase (1-18:1, 2-16:1), nucleus | ATP + 1-phosphatidyl-1D-myo-inositol (1-18:1, 2-16:1) → ADP + H+ + 1-phosphatidyl-1D-myo-inositol 4-phosphate (1-18:1, 2-16:1) | nucleus | 2.7.1.67 | A0A0L8RBT2_SACEU | -
PI 4-P 5-kinase (1-18:1, 2-16:1), nucleus | ATP + 1-phosphatidyl-1D-myo-inositol 4-phosphate (1-18:1, 2-16:1) → ADP + H+ + 1-phosphatidyl-1D-myo-inositol 4,5-bisphosphate (1-18:1, 2-16:1) | nucleus | 2.7.1.68 | A0A0L8RPF0_SACEU | -
PI 4,5-P2 phospholipase C (1-18:1, 2-16:1), nucleus | H2O + 1-phosphatidyl-1D-myo-inositol 4,5-bisphosphate (1-18:1, 2-16:1) → 1D-myo-inositol 1,4,5-trisphosphate + H+ + diglyceride (1-18:1, 2-16:1) | nucleus | 3.1.4.11 | A0A0L8R9K9_SACEU | -
phosphatidylinositol 4-kinase (1-16:0, 2-18:1), nucleus | ATP + 1-phosphatidyl-1D-myo-inositol (1-16:0, 2-18:1) → ADP + H+ + 1-phosphatidyl-1D-myo-inositol 4-phosphate (1-16:0, 2-18:1) | nucleus | 2.7.1.67 | A0A0L8RBT2_SACEU | -
PI 4-P 5-kinase (1-16:0, 2-18:1), nucleus | ATP + 1-phosphatidyl-1D-myo-inositol 4-phosphate (1-16:0, 2-18:1) → ADP + H+ + 1-phosphatidyl-1D-myo-inositol 4,5-bisphosphate (1-16:0, 2-18:1) | nucleus | 2.7.1.68 | A0A0L8RPF0_SACEU | -
PI 4,5-P2 phospholipase C (1-16:0, 2-18:1), nucleus | H2O + 1-phosphatidyl-1D-myo-inositol 4,5-bisphosphate (1-16:0, 2-18:1) → 1D-myo-inositol 1,4,5-trisphosphate + H+ + diglyceride (1-16:0, 2-18:1) | nucleus | 3.1.4.11 | A0A0L8R9K9_SACEU | -
phosphatidylinositol 4-kinase (1-16:1, 2-18:1), nucleus | ATP + 1-phosphatidyl-1D-myo-inositol (1-16:1, 2-18:1) → ADP + H+ + 1-phosphatidyl-1D-myo-inositol 4-phosphate (1-16:1, 2-18:1) | nucleus | 2.7.1.67 | A0A0L8RBT2_SACEU | -
PI 4-P 5-kinase (1-16:1, 2-18:1), nucleus | ATP + 1-phosphatidyl-1D-myo-inositol 4-phosphate (1-16:1, 2-18:1) → ADP + H+ + 1-phosphatidyl-1D-myo-inositol 4,5-bisphosphate (1-16:1, 2-18:1) | nucleus | 2.7.1.68 | A0A0L8RPF0_SACEU | -
PI 4,5-P2 phospholipase C (1-16:1, 2-18:1), nucleus | H2O + 1-phosphatidyl-1D-myo-inositol 4,5-bisphosphate (1-16:1, 2-18:1) → 1D-myo-inositol 1,4,5-trisphosphate + H+ + diglyceride (1-16:1, 2-18:1) | nucleus | 3.1.4.11 | A0A0L8R9K9_SACEU | -
phosphatidylinositol 4-kinase (1-18:0, 2-18:1), nucleus | ATP + 1-phosphatidyl-1D-myo-inositol (1-18:0, 2-18:1) → ADP + H+ + 1-phosphatidyl-1D-myo-inositol 4-phosphate (1-18:0, 2-18:1) | nucleus | 2.7.1.67 | A0A0L8RBT2_SACEU | -
PI 4-P 5-kinase (1-18:0, 2-18:1), nucleus | ATP + 1-phosphatidyl-1D-myo-inositol 4-phosphate (1-18:0, 2-18:1) → ADP + H+ + 1-phosphatidyl-1D-myo-inositol 4,5-bisphosphate (1-18:0, 2-18:1) | nucleus | 2.7.1.68 | A0A0L8RPF0_SACEU | -
PI 4,5-P2 phospholipase C (1-18:0, 2-18:1), nucleus | H2O + 1-phosphatidyl-1D-myo-inositol 4,5-bisphosphate (1-18:0, 2-18:1) → 1D-myo-inositol 1,4,5-trisphosphate + H+ + diglyceride (1-18:0, 2-18:1) | nucleus | 3.1.4.11 | A0A0L8R9K9_SACEU | -
phosphatidylinositol 4-kinase (1-18:1, 2-18:1), nucleus | ATP + 1-phosphatidyl-1D-myo-inositol (1-18:1, 2-18:1) → ADP + H+ + 1-phosphatidyl-1D-myo-inositol 4-phosphate (1-18:1, 2-18:1) | nucleus | 2.7.1.67 | A0A0L8RBT2_SACEU | -
PI 4-P 5-kinase (1-18:1, 2-18:1), nucleus | ATP + 1-phosphatidyl-1D-myo-inositol 4-phosphate (1-18:1, 2-18:1) → ADP + H+ + 1-phosphatidyl-1D-myo-inositol 4,5-bisphosphate (1-18:1, 2-18:1) | nucleus | 2.7.1.68 | A0A0L8RPF0_SACEU | -
PI 4,5-P2 phospholipase C (1-18:1, 2-18:1), nucleus | H2O + 1-phosphatidyl-1D-myo-inositol 4,5-bisphosphate (1-18:1, 2-18:1) → 1D-myo-inositol 1,4,5-trisphosphate + H+ + diglyceride (1-18:1, 2-18:1) | nucleus | 3.1.4.11 | A0A0L8R9K9_SACEU | -
PI 3-P 5-kinase (1-16:0, 2-16:1), vacuolar membrane | ATP + 1-phosphatidyl-1D-myo-inositol 3-phosphate (1-16:0, 2-16:1) → H+ + ADP + 1-phosphatidyl-1D-myo-inositol 3,5-bisphosphate (1-16:0, 2-16:1) | vacuolar membrane | 2.7.1.150 | A0A0L8RKI4_SACEU | -
PI 3-P 5-kinase (1-16:1, 2-16:1), vacuolar membrane | ATP + 1-phosphatidyl-1D-myo-inositol 3-phosphate (1-16:1, 2-16:1) → H+ + ADP + 1-phosphatidyl-1D-myo-inositol 3,5-bisphosphate (1-16:1, 2-16:1) | vacuolar membrane | 2.7.1.150 | A0A0L8RKI4_SACEU | -
PI 3-P 5-kinase (1-18:0, 2-16:1), vacuolar membrane | ATP + 1-phosphatidyl-1D-myo-inositol 3-phosphate (1-18:0, 2-16:1) → H+ + ADP + 1-phosphatidyl-1D-myo-inositol 3,5-bisphosphate (1-18:0, 2-16:1) | vacuolar membrane | 2.7.1.150 | A0A0L8RKI4_SACEU | -
PI 3-P 5-kinase (1-18:1, 2-16:1), vacuolar membrane | ATP + 1-phosphatidyl-1D-myo-inositol 3-phosphate (1-18:1, 2-16:1) → H+ + ADP + 1-phosphatidyl-1D-myo-inositol 3,5-bisphosphate (1-18:1, 2-16:1) | vacuolar membrane | 2.7.1.150 | A0A0L8RKI4_SACEU | -
PI 3-P 5-kinase (1-16:0, 2-18:1), vacuolar membrane | ATP + 1-phosphatidyl-1D-myo-inositol 3-phosphate (1-16:0, 2-18:1) → H+ + ADP + 1-phosphatidyl-1D-myo-inositol 3,5-bisphosphate (1-16:0, 2-18:1) | vacuolar membrane | 2.7.1.150 | A0A0L8RKI4_SACEU | -
PI 3-P 5-kinase (1-16:1, 2-18:1), vacuolar membrane | ATP + 1-phosphatidyl-1D-myo-inositol 3-phosphate (1-16:1, 2-18:1) → H+ + ADP + 1-phosphatidyl-1D-myo-inositol 3,5-bisphosphate (1-16:1, 2-18:1) | vacuolar membrane | 2.7.1.150 | A0A0L8RKI4_SACEU | -
PI 3-P 5-kinase (1-18:0, 2-18:1), vacuolar membrane | ATP + 1-phosphatidyl-1D-myo-inositol 3-phosphate (1-18:0, 2-18:1) → H+ + ADP + 1-phosphatidyl-1D-myo-inositol 3,5-bisphosphate (1-18:0, 2-18:1) | vacuolar membrane | 2.7.1.150 | A0A0L8RKI4_SACEU | -
PI 3-P 5-kinase (1-18:1, 2-18:1), vacuolar membrane | ATP + 1-phosphatidyl-1D-myo-inositol 3-phosphate (1-18:1, 2-18:1) → H+ + ADP + 1-phosphatidyl-1D-myo-inositol 3,5-bisphosphate (1-18:1, 2-18:1) | vacuolar membrane | 2.7.1.150 | A0A0L8RKI4_SACEU | -
PI 4,5-P2 phospholipase C (1-16:0, 2-16:1), cytoplasm | H2O + 1-phosphatidyl-1D-myo-inositol 4,5-bisphosphate (1-16:0, 2-16:1) → H+ + diglyceride (1-16:0, 2-16:1) + 1D-myo-inositol 1,4,5-trisphosphate | cytoplasm | 3.1.4.11 | A0A0L8R9K9_SACEU | -
PI 4,5-P2 phospholipase C (1-16:1, 2-16:1), cytoplasm | H2O + 1-phosphatidyl-1D-myo-inositol 4,5-bisphosphate (1-16:1, 2-16:1) → H+ + 1D-myo-inositol 1,4,5-trisphosphate + diglyceride (1-16:1, 2-16:1) | cytoplasm | 3.1.4.11 | A0A0L8R9K9_SACEU | -
PI 4,5-P2 phospholipase C (1-18:0, 2-16:1), cytoplasm | H2O + 1-phosphatidyl-1D-myo-inositol 4,5-bisphosphate (1-18:0, 2-16:1) → H+ + 1D-myo-inositol 1,4,5-trisphosphate + diglyceride (1-18:0, 2-16:1) | cytoplasm | 3.1.4.11 | A0A0L8R9K9_SACEU | -
PI 4,5-P2 phospholipase C (1-18:1, 2-16:1), cytoplasm | H2O + 1-phosphatidyl-1D-myo-inositol 4,5-bisphosphate (1-18:1, 2-16:1) → H+ + 1D-myo-inositol 1,4,5-trisphosphate + diglyceride (1-18:1, 2-16:1) | cytoplasm | 3.1.4.11 | A0A0L8R9K9_SACEU | -
PI 4,5-P2 phospholipase C (1-16:0, 2-18:1), cytoplasm | H2O + 1-phosphatidyl-1D-myo-inositol 4,5-bisphosphate (1-16:0, 2-18:1) → H+ + 1D-myo-inositol 1,4,5-trisphosphate + diglyceride (1-16:0, 2-18:1) | cytoplasm | 3.1.4.11 | A0A0L8R9K9_SACEU | -
PI 4,5-P2 phospholipase C (1-16:1, 2-18:1), cytoplasm | H2O + 1-phosphatidyl-1D-myo-inositol 4,5-bisphosphate (1-16:1, 2-18:1) → H+ + 1D-myo-inositol 1,4,5-trisphosphate + diglyceride (1-16:1, 2-18:1) | cytoplasm | 3.1.4.11 | A0A0L8R9K9_SACEU | -
PI 4,5-P2 phospholipase C (1-18:0, 2-18:1), cytoplasm | H2O + 1-phosphatidyl-1D-myo-inositol 4,5-bisphosphate (1-18:0, 2-18:1) → H+ + 1D-myo-inositol 1,4,5-trisphosphate + diglyceride (1-18:0, 2-18:1) | cytoplasm | 3.1.4.11 | A0A0L8R9K9_SACEU | -
PI 4,5-P2 phospholipase C (1-18:1, 2-18:1), cytoplasm | H2O + 1-phosphatidyl-1D-myo-inositol 4,5-bisphosphate (1-18:1, 2-18:1) → H+ + 1D-myo-inositol 1,4,5-trisphosphate + diglyceride (1-18:1, 2-18:1) | cytoplasm | 3.1.4.11 | A0A0L8R9K9_SACEU | -
PI 3-P phosphatase (1-16:0, 2-16:1), ER membrane | H2O + 1-phosphatidyl-1D-myo-inositol 3-phosphate (1-16:0, 2-16:1) → phosphate + 1-phosphatidyl-1D-myo-inositol (1-16:0, 2-16:1) | endoplasmic reticulum membrane | 3.1.3.- | A0A0L8RFC1_SACEU | -
PI 3-P phosphatase (1-16:1, 2-16:1), ER membrane | H2O + 1-phosphatidyl-1D-myo-inositol 3-phosphate (1-16:1, 2-16:1) → phosphate + 1-phosphatidyl-1D-myo-inositol (1-16:1, 2-16:1) | endoplasmic reticulum membrane | 3.1.3.- | A0A0L8RFC1_SACEU | -
PI 3-P phosphatase (1-18:0, 2-16:1), ER membrane | H2O + 1-phosphatidyl-1D-myo-inositol 3-phosphate (1-18:0, 2-16:1) → phosphate + 1-phosphatidyl-1D-myo-inositol (1-18:0, 2-16:1) | endoplasmic reticulum membrane | 3.1.3.- | A0A0L8RFC1_SACEU | -
PI 3-P phosphatase (1-18:1, 2-16:1), ER membrane | H2O + 1-phosphatidyl-1D-myo-inositol 3-phosphate (1-18:1, 2-16:1) → phosphate + 1-phosphatidyl-1D-myo-inositol (1-18:1, 2-16:1) | endoplasmic reticulum membrane | 3.1.3.- | A0A0L8RFC1_SACEU | -
PI 3-P phosphatase (1-16:0, 2-18:1), ER membrane | H2O + 1-phosphatidyl-1D-myo-inositol 3-phosphate (1-16:0, 2-18:1) → phosphate + 1-phosphatidyl-1D-myo-inositol (1-16:0, 2-18:1) | endoplasmic reticulum membrane | 3.1.3.- | A0A0L8RFC1_SACEU | -
PI 3-P phosphatase (1-16:1, 2-18:1), ER membrane | H2O + 1-phosphatidyl-1D-myo-inositol 3-phosphate (1-16:1, 2-18:1) → phosphate + 1-phosphatidyl-1D-myo-inositol (1-16:1, 2-18:1) | endoplasmic reticulum membrane | 3.1.3.- | A0A0L8RFC1_SACEU | -
PI 3-P phosphatase (1-18:0, 2-18:1), ER membrane | H2O + 1-phosphatidyl-1D-myo-inositol 3-phosphate (1-18:0, 2-18:1) → phosphate + 1-phosphatidyl-1D-myo-inositol (1-18:0, 2-18:1) | endoplasmic reticulum membrane | 3.1.3.- | A0A0L8RFC1_SACEU | -
PI 3-P phosphatase (1-18:1, 2-18:1), ER membrane | H2O + 1-phosphatidyl-1D-myo-inositol 3-phosphate (1-18:1, 2-18:1) → phosphate + 1-phosphatidyl-1D-myo-inositol (1-18:1, 2-18:1) | endoplasmic reticulum membrane | 3.1.3.- | A0A0L8RFC1_SACEU | -
PI 3-P phosphatase (1-16:0, 2-16:1), Golgi membrane | H2O + 1-phosphatidyl-1D-myo-inositol 3-phosphate (1-16:0, 2-16:1) → phosphate + 1-phosphatidyl-1D-myo-inositol (1-16:0, 2-16:1) | Golgi membrane | 3.1.3.- | A0A0L8RFC1_SACEU | -
phosphatidylinositol 4-kinase (1-16:0, 2-16:1), Golgi membrane | 1-phosphatidyl-1D-myo-inositol (1-16:0, 2-16:1) + ATP → H+ + ADP + 1-phosphatidyl-1D-myo-inositol 4-phosphate (1-16:0, 2-16:1) | Golgi membrane | 2.7.1.67 | A0A0L8RPH8_SACEU and A0A0L8RBT2_SACEU | -
PI 4-P phosphatase (1-16:0, 2-16:1), Golgi membrane | H2O + 1-phosphatidyl-1D-myo-inositol 4-phosphate (1-16:0, 2-16:1) → phosphate + 1-phosphatidyl-1D-myo-inositol (1-16:0, 2-16:1) | Golgi membrane | 3.1.3.- | A0A0L8RFC1_SACEU | -
PI 3-P phosphatase (1-16:1, 2-16:1), Golgi membrane | H2O + 1-phosphatidyl-1D-myo-inositol 3-phosphate (1-16:1, 2-16:1) → phosphate + 1-phosphatidyl-1D-myo-inositol (1-16:1, 2-16:1) | Golgi membrane | 3.1.3.- | A0A0L8RFC1_SACEU | -
phosphatidylinositol 4-kinase (1-16:1, 2-16:1), Golgi membrane | ATP + 1-phosphatidyl-1D-myo-inositol (1-16:1, 2-16:1) → H+ + ADP + 1-phosphatidyl-1D-myo-inositol 4-phosphate (1-16:1, 2-16:1) | Golgi membrane | 2.7.1.67 | A0A0L8RPH8_SACEU and A0A0L8RBT2_SACEU | -
PI 4-P phosphatase (1-16:1, 2-16:1), Golgi membrane | H2O + 1-phosphatidyl-1D-myo-inositol 4-phosphate (1-16:1, 2-16:1) → phosphate + 1-phosphatidyl-1D-myo-inositol (1-16:1, 2-16:1) | Golgi membrane | 3.1.3.- | A0A0L8RFC1_SACEU | -
PI 3-P phosphatase (1-18:0, 2-16:1), Golgi membrane | H2O + 1-phosphatidyl-1D-myo-inositol 3-phosphate (1-18:0, 2-16:1) → phosphate + 1-phosphatidyl-1D-myo-inositol (1-18:0, 2-16:1) | Golgi membrane | 3.1.3.- | A0A0L8RFC1_SACEU | -
phosphatidylinositol 4-kinase (1-18:0, 2-16:1), Golgi membrane | ATP + 1-phosphatidyl-1D-myo-inositol (1-18:0, 2-16:1) → H+ + ADP + 1-phosphatidyl-1D-myo-inositol 4-phosphate (1-18:0, 2-16:1) | Golgi membrane | 2.7.1.67 | A0A0L8RPH8_SACEU and A0A0L8RBT2_SACEU | -
PI 4-P phosphatase (1-18:0, 2-16:1), Golgi membrane | H2O + 1-phosphatidyl-1D-myo-inositol 4-phosphate (1-18:0, 2-16:1) → phosphate + 1-phosphatidyl-1D-myo-inositol (1-18:0, 2-16:1) | Golgi membrane | 3.1.3.- | A0A0L8RFC1_SACEU | -
PI 3-P phosphatase (1-18:1, 2-16:1), Golgi membrane | H2O + 1-phosphatidyl-1D-myo-inositol 3-phosphate (1-18:1, 2-16:1) → phosphate + 1-phosphatidyl-1D-myo-inositol (1-18:1, 2-16:1) | Golgi membrane | 3.1.3.- | A0A0L8RFC1_SACEU | -
phosphatidylinositol 4-kinase (1-18:1, 2-16:1), Golgi membrane | ATP + 1-phosphatidyl-1D-myo-inositol (1-18:1, 2-16:1) → H+ + ADP + 1-phosphatidyl-1D-myo-inositol 4-phosphate (1-18:1, 2-16:1) | Golgi membrane | 2.7.1.67 | A0A0L8RPH8_SACEU and A0A0L8RBT2_SACEU | -
PI 4-P phosphatase (1-18:1, 2-16:1), Golgi membrane | H2O + 1-phosphatidyl-1D-myo-inositol 4-phosphate (1-18:1, 2-16:1) → phosphate + 1-phosphatidyl-1D-myo-inositol (1-18:1, 2-16:1) | Golgi membrane | 3.1.3.- | A0A0L8RFC1_SACEU | -
PI 3-P phosphatase (1-16:0, 2-18:1), Golgi membrane | H2O + 1-phosphatidyl-1D-myo-inositol 3-phosphate (1-16:0, 2-18:1) → phosphate + 1-phosphatidyl-1D-myo-inositol (1-16:0, 2-18:1) | Golgi membrane | 3.1.3.- | A0A0L8RFC1_SACEU | -
phosphatidylinositol 4-kinase (1-16:0, 2-18:1), Golgi membrane | ATP + 1-phosphatidyl-1D-myo-inositol (1-16:0, 2-18:1) → H+ + ADP + 1-phosphatidyl-1D-myo-inositol 4-phosphate (1-16:0, 2-18:1) | Golgi membrane | 2.7.1.67 | A0A0L8RPH8_SACEU and A0A0L8RBT2_SACEU | -
PI 4-P phosphatase (1-16:0, 2-18:1), Golgi membrane | H2O + 1-phosphatidyl-1D-myo-inositol 4-phosphate (1-16:0, 2-18:1) → phosphate + 1-phosphatidyl-1D-myo-inositol (1-16:0, 2-18:1) | Golgi membrane | 3.1.3.- | A0A0L8RFC1_SACEU | -
PI 3-P phosphatase (1-16:1, 2-18:1), Golgi membrane | H2O + 1-phosphatidyl-1D-myo-inositol 3-phosphate (1-16:1, 2-18:1) → phosphate + 1-phosphatidyl-1D-myo-inositol (1-16:1, 2-18:1) | Golgi membrane | 3.1.3.- | A0A0L8RFC1_SACEU | -
phosphatidylinositol 4-kinase (1-16:1, 2-18:1), Golgi membrane | ATP + 1-phosphatidyl-1D-myo-inositol (1-16:1, 2-18:1) → H+ + ADP + 1-phosphatidyl-1D-myo-inositol 4-phosphate (1-16:1, 2-18:1) | Golgi membrane | 2.7.1.67 | A0A0L8RPH8_SACEU and A0A0L8RBT2_SACEU | -
PI 4-P phosphatase (1-16:1, 2-18:1), Golgi membrane | H2O + 1-phosphatidyl-1D-myo-inositol 4-phosphate (1-16:1, 2-18:1) → phosphate + 1-phosphatidyl-1D-myo-inositol (1-16:1, 2-18:1) | Golgi membrane | 3.1.3.- | A0A0L8RFC1_SACEU | -
PI 3-P phosphatase (1-18:0, 2-18:1), Golgi membrane | H2O + 1-phosphatidyl-1D-myo-inositol 3-phosphate (1-18:0, 2-18:1) → phosphate + 1-phosphatidyl-1D-myo-inositol (1-18:0, 2-18:1) | Golgi membrane | 3.1.3.- | A0A0L8RFC1_SACEU | -
phosphatidylinositol 4-kinase (1-18:0, 2-18:1), Golgi membrane | ATP + 1-phosphatidyl-1D-myo-inositol (1-18:0, 2-18:1) → H+ + ADP + 1-phosphatidyl-1D-myo-inositol 4-phosphate (1-18:0, 2-18:1) | Golgi membrane | 2.7.1.67 | A0A0L8RPH8_SACEU and A0A0L8RBT2_SACEU | -
PI 4-P phosphatase (1-18:0, 2-18:1), Golgi membrane | H2O + 1-phosphatidyl-1D-myo-inositol 4-phosphate (1-18:0, 2-18:1) → phosphate + 1-phosphatidyl-1D-myo-inositol (1-18:0, 2-18:1) | Golgi membrane | 3.1.3.- | A0A0L8RFC1_SACEU | -
PI 3-P phosphatase (1-18:1, 2-18:1), Golgi membrane | H2O + 1-phosphatidyl-1D-myo-inositol 3-phosphate (1-18:1, 2-18:1) → phosphate + 1-phosphatidyl-1D-myo-inositol (1-18:1, 2-18:1) | Golgi membrane | 3.1.3.- | A0A0L8RFC1_SACEU | -
phosphatidylinositol 4-kinase (1-18:1, 2-18:1), Golgi membrane | ATP + 1-phosphatidyl-1D-myo-inositol (1-18:1, 2-18:1) → H+ + ADP + 1-phosphatidyl-1D-myo-inositol 4-phosphate (1-18:1, 2-18:1) | Golgi membrane | 2.7.1.67 | A0A0L8RPH8_SACEU and A0A0L8RBT2_SACEU | -
PI 4-P phosphatase (1-18:1, 2-18:1), Golgi membrane | H2O + 1-phosphatidyl-1D-myo-inositol 4-phosphate (1-18:1, 2-18:1) → phosphate + 1-phosphatidyl-1D-myo-inositol (1-18:1, 2-18:1) | Golgi membrane | 3.1.3.- | A0A0L8RFC1_SACEU | -
PI 4-P phosphatase (1-16:0, 2-16:1), ER membrane | H2O + 1-phosphatidyl-1D-myo-inositol 4-phosphate (1-16:0, 2-16:1) → phosphate + 1-phosphatidyl-1D-myo-inositol (1-16:0, 2-16:1) | endoplasmic reticulum membrane | 3.1.3.- | A0A0L8RFC1_SACEU | -

Subsystem: Phosphatidylinositol signaling system